Amino sugar and nucleotide sugar metabolism in Bordetella flabilis
Subsystem of 463014.3 (emmamglass/ProbioticsAndWomensHealth), a genome-scale metabolic model of Bordetella flabilis. It holds 17 reactions and 24 genes.
The model file names no subsystems; reactions are grouped by the subsystem or pathway that their identifiers have in BiGG, VMH, KEGG or MetaCyc, so a group may be only a fragment of its pathway.
The model names genes by KEGG entries, such as hav:AT03_18510. These are probably homologs, not this organism's own genes.

- 5-acetamido-3,5-dideoxy-D-glycero-beta-D-galacto-non-2-ulopyranosonate <=> N-Acetyl-D-mannosamine + Pyruvate in the cytosol. N-Acetylneuraminate pyruvate-lyase (N-acetyl-D-mannosamine-forming) (EC 4.1.3.3), encoded by hav:AT03_18510.
- Chitobiose + H2O <=> 2 N-Acetyl-beta-D-glucosamine in the cytosol. chitobiose N-acetylglucosaminohydrolase (EC 3.2.1.52), encoded by fbe:FF125_09250 or aak:AA2016_0161 or huw:FPZ11_15510 or bfz:BAU07_17715.
- CDP-4-dehydro-3,6-dideoxy-D-glucose + H2O + NAD <=> CDP-4-dehydro-6-deoxy-D-glucose + NADH + H+ in the cytosol. CDP-4-dehydro-3,6-dideoxy-D-glucose:NAD+ 3-oxydoreductase (EC 1.17.1.1), encoded by bfz:BAU07_17475 or bfz:BAU07_15460 or crz:D1345_04370 or nax:HC341_00730.
- H2O + NADP + CDP-4-dehydro-3,6-dideoxy-D-glucose <=> NADPH + H+ + CDP-4-dehydro-6-deoxy-D-glucose in the cytosol. CDP-4-dehydro-3,6-dideoxy-D-glucose:NADP+ 3-oxydoreductase (EC 1.17.1.1), encoded by bfz:BAU07_17475 or bfz:BAU07_15460 or crz:D1345_04370 or nax:HC341_00730.
- CDP-glucose => CDP-4-dehydro-6-deoxy-D-glucose + H2O in the cytosol. CDPglucose 4,6-hydro-lyase (EC 4.2.1.45), encoded by bfz:BAU07_15455.
- NADP + UDP-MurNAc <=> NADPH + H+ + UDP-N-acetylglucosamine enolpyruvate in the cytosol. UDP-N-acetylmuramate:NADP+ oxidoreductase (EC 1.1.1.158, 1.3.1.98), encoded by bfz:BAU07_20455.
- UDP-MurNAc + NAD <=> NADH + H+ + UDP-N-acetylglucosamine enolpyruvate in the cytosol. UDP-N-acetylmuramate:NADP+ oxidoreductase (EC 1.1.1.158, 1.3.1.98), encoded by bfz:BAU07_20455.
- UDP-L-Ara4FN + H+ + Undecaprenylphosphate <=> Undecaprenyl phosphate alpha-L-Ara4FN + UDP in the cytosol. Udp-4-Deoxy-4-Formamido-L-Arabinose:Undecaprenyl-Phosphate 4-Deoxy-4-Formamido-L-Arabinosyltransferase (EC 2.4.2.-, 2.7.8.30), encoded by gme:Gmet_0885.
- N-Acetyl-D-glucosamine 6-phosphate + H2O <=> D-Glucosamine phosphate + Acetate in the cytosol. N-Acetyl-D-glucosamine-6-phosphate amidohydrolase (EC 3.5.1.25), encoded by strf:ASR50_18480.
- Acetyl-CoA + D-Glucosamine phosphate => CoA + H+ + N-Acetyl-D-glucosamine 6-phosphate in the cytosol. Glucosamine-Phosphate N-Acetyltransferase (EC 2.3.1.4), encoded by taa:NMY3_00921.
- N-Acetyl-D-glucosamine 6-phosphate <=> N-Acetylmannosamine 6-phosphate in the cytosol. N-Acetyl-D-glucosamine 6-phosphate 2-epimerase (EC 5.1.3.9), encoded by sale:EPH95_14850.
- D-Glucosamine phosphate <=> D-Glucosamine1-phosphate in the cytosol. Phosphoglucosamine Mutase (EC 5.4.2.10), encoded by bfz:BAU07_20045.
- D-Glucosamine1-phosphate + Acetyl-CoA => CoA + H+ + N-Acetyl-D-glucosamine1-phosphate in the cytosol. Glucosamine-1-Phosphate N-Acetyltransferase (EC 2.3.1.157), encoded by bfz:BAU07_00905.
- N-Acetyl-D-glucosamine1-phosphate + UTP <=> PPi + UDP-N-acetylglucosamine in the cytosol. Udp-N-Acetylglucosamine Diphosphorylase (EC 2.7.7.23), encoded by bfz:BAU07_00905.
- UDP-N-acetylglucosamine + Phosphoenolpyruvate => UDP-N-acetylglucosamine enolpyruvate + Phosphate in the cytosol. Phosphoenolpyruvate:Udp-N-Acetyl-D-Glucosamine 1-Carboxyvinyl-Transferase (EC 2.5.1.7), encoded by dco:SAMEA4475696_1608 or mpli:E1742_16830 or bfz:BAU07_00710.
- UDP-N-acetylglucosamine <=> UDP-N-acetyl-D-galactosamine in the cytosol. UDP-N-acetyl-D-glucosamine 4-epimerase (EC 5.1.3.2, 5.1.3.7), encoded by bfz:BAU07_03330 or bfz:BAU07_02700.
- UDP-N-acetyl-D-galactosamine + H2O + 2 NAD <=> UDP-N-acetyl-D-galactosaminuronic acid + 2 NADH + 3 H+ in the cytosol. rxn04703 (EC 1.1.1.-), encoded by bfz:BAU07_03290 or bfz:BAU07_02695.